# Non-homologous end-joining - Lysinibacillus agricola
KEGG pathway lagr03450
Organism: Lysinibacillus agricola (Prokaryotes > Bacteria > Bacilli > Lysinibacillus)
Genes are placed on KEGG's reference pathway by orthology. The organism may not use every step.
Class: Genetic Information Processing > Replication and repair

Genes
FJQ98_14415: Ku protein [K10979]
FJQ98_14410: DNA ligase D [K01971; EC 6.5.1.1]
FJQ98_16255: DNA ligase [K01971; EC 6.5.1.1]
